Organism: Brassica oleracea var. capitata
Source: Boleracea_capitataCyc enzyme list, placed on PMN pathways by enzyme name (computationally predicted pathway/genome database)

Steps:
1. 5-amino-1-(5-phospho-β-D-ribosyl)imidazole + CO2 <=> 2 H+ + 5-amino-1-(5-phospho-D-ribosyl)imidazole-4-carboxylate (EC 4.1.1.21)
   enzyme: phosphoribosylaminoimidazole carboxylase, encoded by Bol025167, Bol011034, Bol025250, Bol005534, Bol038924
2. ATP + 5-amino-1-(5-phospho-D-ribosyl)imidazole-4-carboxylate + L-aspartate => H+ + ADP + phosphate + 5'-phosphoribosyl-4-(N-succinocarboxamide)-5-aminoimidazole (EC 6.3.2.6)
   enzyme: phosphoribosylaminoimidazole-succinocarboxamide synthase, encoded by Bol026633, Bol018805
3. 5'-phosphoribosyl-4-(N-succinocarboxamide)-5-aminoimidazole => fumarate + 5-amino-1-(5-phospho-D-ribosyl)imidazole-4-carboxamide (EC 4.3.2.2)
   enzyme: 5'-phosphoribosyl-4-(N-succinocarboxamide)-5-aminoimidazole lyase, encoded by Bol029919, Bol022820, Bol024434, Bol009419
4. an N10-formyltetrahydrofolate + 5-amino-1-(5-phospho-D-ribosyl)imidazole-4-carboxamide => a tetrahydrofolate + 5-formamido-1-(5-phospho-D-ribosyl)-imidazole-4-carboxamide (EC 2.1.2.3)
   enzyme: AICAR transformylase, encoded by Bol027408, Bol037826, Bol024975, Bol017237, Bol043692, Bol024180
5. 5-formamido-1-(5-phospho-D-ribosyl)-imidazole-4-carboxamide => IMP + H2O (EC 3.5.4.10)
   enzyme: IMP cyclohydrolase, encoded by Bol027408, Bol037826, Bol024975, Bol017237, Bol043692, Bol024180

Genes (17): Bol025167, Bol011034, Bol025250, Bol005534, Bol038924, Bol026633, Bol018805, Bol029919, Bol022820, Bol024434, Bol009419, Bol027408, Bol037826, Bol024975, Bol017237, Bol043692, Bol024180

Pathway name: inosine-5'-phosphate biosynthesis II

Identifier: PWY-6124
Synonyms: IMP biosynthesis II
Pathway class: Inosine-5'-phosphate Biosynthesis
Part of: superpathway of purine nucleotides de novo biosynthesis I
Linked pathways: 5-amino-1-(5-phospho-β-D-ribosyl)imidazole -> 5-Aminoimidazole Ribonucleotide Biosynthesis
Evidence in the reference record: computational

Summary (from the reference record of this pathway):
Summary from MetaCyc: De novo biosynthesis of purines starts with the synthesis of IMP, which can be converted to all other purines. In the bacterium Escherichia coli IMP is synthesized from 5-amino-1-(5-phospho-β-D-ribosyl)imidazole in 6 steps (see inosine-5'-phosphate biosynthesis I). In eukaryotes the pathway consists of only 5 steps. The difference is in the first two steps, which are replaced in eukaryotes with a single reaction. The first 3 steps of this pathway are catalyzed in the yeast Saccharomyces cerevisiae by individual enzymes, while the last two steps are catalyzed by a single multifunctional enzyme|. Saccharomyces cerevisiae possesses two isozymes of the multifunctional enzyme, encoded by the ADE16 and ADE17 genes. While these isozymes are indistinguishable with respect to activity, cellular location and subunit structure, they do differ in expression levels, and Ade17 is the major isozyme, accounting for approximately 90% activity[PMID 10877846, 9143321].
